Riboflavin biosynthesis in Rubrobacter xylanophilus DSM 9941

Class: Cofactor biosynthesis. Proteins placed by automatic annotation (unreviewed entries).

Sub-pathway: 2-hydroxy-3-oxobutyl phosphate from D-ribulose 5-phosphate
Step 1 of 1: 3,4-dihydroxy-2-butanone-4-phosphate synthase (EC 4.1.99.12). Genes: ribB (Rxyl_0381, Q1AZ21)
  D-ribulose 5-phosphate = (2S)-2-hydroxy-3-oxobutyl phosphate + formate + H(+) [RHEA:18457]
Step 1 of 1: 3,4-dihydroxy-2-butanone-4-phosphate synthase (EC 4.1.99.12); GTP cyclohydrolase II (EC 3.5.4.25). Genes: ribBA (Rxyl_1366, Q1AW99)
  D-ribulose 5-phosphate = (2S)-2-hydroxy-3-oxobutyl phosphate + formate + H(+) [RHEA:18457]
  GTP + 4 H2O = 2,5-diamino-6-hydroxy-4-(5-phosphoribosylamino)-pyrimidine + formate + 2 phosphate + 3 H(+) [RHEA:23704]

Sub-pathway: 5-amino-6-(D-ribitylamino)uracil from GTP
Step 2 of 4: diaminohydroxyphosphoribosylaminopyrimidine deaminase (EC 3.5.4.26); 5-amino-6-(5-phosphoribosylamino)uracil reductase (EC 1.1.1.193). Genes: Rxyl_1364 (Q1AWA1)
  2,5-diamino-6-hydroxy-4-(5-phosphoribosylamino)-pyrimidine + H2O + H(+) = 5-amino-6-(5-phospho-D-ribosylamino)uracil + NH4(+) [RHEA:21868]
  5-amino-6-(5-phospho-D-ribitylamino)uracil + NADP(+) = 5-amino-6-(5-phospho-D-ribosylamino)uracil + NADPH + H(+) [RHEA:17845]

Sub-pathway: riboflavin from 2-hydroxy-3-oxobutyl phosphate and 5-amino-6-(D-ribitylamino)uracil
Step 1 of 2: 6,7-dimethyl-8-ribityllumazine synthase (EC 2.5.1.78). Genes: ribH (Rxyl_1367, Q1AW98)
  (2S)-2-hydroxy-3-oxobutyl phosphate + 5-amino-6-(D-ribitylamino)uracil = 6,7-dimethyl-8-(1-D-ribityl)lumazine + phosphate + 2 H2O + H(+) [RHEA:26152]

Not placed at a step:
Other members. Genes: Rxyl_2578 (Q1ASY3), Rxyl_1780 (Q1AV39)
